A KEGG organism pathway
Organism: Lycorma delicatula (spotted lanternfly) (Eukaryotes > Animals > Insects > other Insecta)
Derived from the reference map by orthology, which does not show that the pathway is active here.
Only part of this genome's gene assignments is listed here.

Reaction sequence 1:
(1) alpha-D-Glucose => alpha-D-Glucose 6-phosphate. ATP + alpha-D-Glucose <=> ADP + alpha-D-Glucose 6-phosphate (R01786, EC 2.7.1.1). Catalysed by hexokinase: 142321671, Hex-A (142324906). Alternatively: alpha-D-Glucose + ADP <=> alpha-D-Glucose 6-phosphate + AMP (R09085, EC 2.7.1.147). Catalysed by ADP-dependent glucokinase: 142331043.
(2) alpha-D-Glucose 6-phosphate <=> D-Fructose 6-phosphate (R13199, EC 5.3.1.9). Catalysed by glucose-6-phosphate isomerase: Pgi (142334173).
(3) D-Fructose 6-phosphate => D-Fructose 1,6-bisphosphate. ATP + D-Fructose 6-phosphate <=> ADP + D-Fructose 1,6-bisphosphate (R00756, EC 2.7.1.11). Catalysed by 6-phosphofructokinase 1: Pfk (142317966).
(4) D-Fructose 1,6-bisphosphate <=> Glycerone phosphate + D-Glyceraldehyde 3-phosphate (R01068, EC 4.1.2.13). Catalysed by fructose-bisphosphate aldolase, class I: Ald1 (142323068), 142327567.
(5) Glycerone phosphate <=> D-Glyceraldehyde 3-phosphate. D-Glyceraldehyde 3-phosphate <=> Glycerone phosphate (R01015, EC 5.3.1.1). Catalysed by triosephosphate isomerase (TIM): Tpi (142318946).
(6) D-Glyceraldehyde 3-phosphate <=> 3-Phospho-D-glyceroyl phosphate. D-Glyceraldehyde 3-phosphate + Orthophosphate + NAD+ <=> 3-Phospho-D-glyceroyl phosphate + NADH + H+ (R01061, EC 1.2.1.12). Catalysed by glyceraldehyde 3-phosphate dehydrogenase (phosphorylating): 142321097.
(7) 3-Phospho-D-glyceroyl phosphate <=> 3-Phospho-D-glycerate. ATP + 3-Phospho-D-glycerate <=> ADP + 3-Phospho-D-glyceroyl phosphate (R01512, EC 2.7.2.3). Catalysed by phosphoglycerate kinase: 142321582, Pgk (142323320).
(8) 3-Phospho-D-glycerate <=> 2-Phospho-D-glycerate. 2-Phospho-D-glycerate <=> 3-Phospho-D-glycerate (R01518, EC 5.4.2.11). Catalysed by 2,3-bisphosphoglycerate-dependent phosphoglycerate mutase: 142324438, Pglym78 (142324973).
(9) 2-Phospho-D-glycerate <=> Phosphoenolpyruvate. 2-Phospho-D-glycerate <=> Phosphoenolpyruvate + H2O (R00658, EC 4.2.1.11). Catalysed by enolase 1/2/3: Eno (142333563).
(10) Phosphoenolpyruvate => Pyruvate. ATP + Pyruvate <=> ADP + Phosphoenolpyruvate (R00200, EC 2.7.1.40). Catalysed by pyruvate kinase: 142329925, 142330753.

Reaction sequence 2:
(1) Oxaloacetate => Phosphoenolpyruvate. GTP + Oxaloacetate <=> GDP + Phosphoenolpyruvate + CO2 (R00431, EC 4.1.1.32). Catalysed by phosphoenolpyruvate carboxykinase (GTP): Pepck1 (142328962). Alternatively: ITP + Oxaloacetate <=> IDP + Phosphoenolpyruvate + CO2 (R00726, EC 4.1.1.32). Catalysed by phosphoenolpyruvate carboxykinase (GTP): Pepck1.
(2) Phosphoenolpyruvate <=> 2-Phospho-D-glycerate. Reaction R00658 (Eno), as in step 9 of reaction sequence 1.
(3) 2-Phospho-D-glycerate <=> 3-Phospho-D-glycerate. Reaction R01518 (142324438, Pglym78), as in step 8 of reaction sequence 1.
(4) 3-Phospho-D-glycerate <=> 3-Phospho-D-glyceroyl phosphate. Reaction R01512 (142321582, Pgk), as in step 7 of reaction sequence 1.
(5) 3-Phospho-D-glyceroyl phosphate <=> D-Glyceraldehyde 3-phosphate. Reaction R01061 (142321097), as in step 6 of reaction sequence 1.
(6) D-Glyceraldehyde 3-phosphate <=> Glycerone phosphate. Reaction R01015 (Tpi), as in step 5 of reaction sequence 1.
(7) Glycerone phosphate + D-Glyceraldehyde 3-phosphate <=> D-Fructose 1,6-bisphosphate. Reaction R01068 (Ald1, 142327567), as in step 4 of reaction sequence 1.
(8) D-Fructose 1,6-bisphosphate => D-Fructose 6-phosphate. D-Fructose 1,6-bisphosphate + H2O <=> D-Fructose 6-phosphate + Orthophosphate (R00762, EC 3.1.3.11). Catalysed by fructose-1,6-bisphosphatase I: fbp (142326464).

Reaction sequence 3:
(1) Pyruvate + Thiamin diphosphate => 2-(alpha-Hydroxyethyl)thiamine diphosphate. Pyruvate + Thiamin diphosphate <=> 2-(alpha-Hydroxyethyl)thiamine diphosphate + CO2 (R00014, EC 1.2.4.1). Catalysed by pyruvate dehydrogenase E1 component subunit alpha: 142321123; pyruvate dehydrogenase E1 component subunit beta: Pdhb (142323446), 142325080.
(2) 2-(alpha-Hydroxyethyl)thiamine diphosphate + Enzyme N6-(lipoyl)lysine <=> [Dihydrolipoyllysine-residue acetyltransferase] S-acetyldihydrolipoyllysine + Thiamin diphosphate (R03270, EC 1.2.4.1). Catalysed by pyruvate dehydrogenase E1 component subunit alpha: 142321123; pyruvate dehydrogenase E1 component subunit beta: Pdhb, 142325080.
(3) [Dihydrolipoyllysine-residue acetyltransferase] S-acetyldihydrolipoyllysine <=> Acetyl-CoA + Enzyme N6-(dihydrolipoyl)lysine. Acetyl-CoA + Enzyme N6-(dihydrolipoyl)lysine <=> CoA + [Dihydrolipoyllysine-residue acetyltransferase] S-acetyldihydrolipoyllysine (R02569, EC 2.3.1.12). Catalysed by pyruvate dehydrogenase E2 component (dihydrolipoyllysine-residue acetyltransferase): muc (142318371), 142332015.
  Alternative to steps 1-3: Pyruvate => Acetyl-CoA. Pyruvate + CoA + NAD+ <=> Acetyl-CoA + CO2 + NADH + H+ (R00209, EC 1.2.1.104). Catalysed by pyruvate dehydrogenase E1 component subunit alpha: 142321123; pyruvate dehydrogenase E1 component subunit beta: Pdhb, 142325080; dihydrolipoyl dehydrogenase: 142333441; pyruvate dehydrogenase E2 component (dihydrolipoyllysine-residue acetyltransferase): muc, 142332015.
(4) Enzyme N6-(dihydrolipoyl)lysine <=> Enzyme N6-(lipoyl)lysine. Enzyme N6-(dihydrolipoyl)lysine + NAD+ <=> Enzyme N6-(lipoyl)lysine + NADH + H+ (R07618, EC 1.8.1.4). Catalysed by dihydrolipoyl dehydrogenase: 142333441.

Further reactions:
  alpha-D-Glucose <=> beta-D-Glucose (R01602, EC 5.1.3.3). Catalysed by aldose 1-epimerase: 142319918.
  beta-D-Glucose => beta-D-Glucose 6-phosphate. ATP + beta-D-Glucose <=> ADP + beta-D-Glucose 6-phosphate (R01600, EC 2.7.1.1). Catalysed by hexokinase: 142321671, Hex-A.
  beta-D-Glucose <=> beta-D-Glucose 6-phosphate. beta-D-Glucose + ADP <=> beta-D-Glucose 6-phosphate + AMP (R09086, EC 2.7.1.147). Catalysed by ADP-dependent glucokinase: 142331043.
  alpha-D-Glucose 6-phosphate => alpha-D-Glucose. alpha-D-Glucose 6-phosphate + H2O <=> alpha-D-Glucose + Orthophosphate (R01788, EC 3.1.3.9). Catalysed by glucose-6-phosphatase: G6P (142323585).
  alpha-D-Glucose 6-phosphate <=> beta-D-Glucose 6-phosphate (R02739, EC 5.1.3.15, 5.3.1.9). Catalysed by glucose-6-phosphate 1-epimerase: 142321966; glucose-6-phosphate isomerase: Pgi.
  alpha-D-Glucose 6-phosphate <=> beta-D-Fructose 6-phosphate (R02740, EC 5.3.1.9). Catalysed by glucose-6-phosphate isomerase: Pgi.
  2,3-Bisphospho-D-glycerate => 2-Phospho-D-glycerate. 2,3-Bisphospho-D-glycerate + H2O <=> 2-Phospho-D-glycerate + Orthophosphate (R09532, EC 3.1.3.80). Catalysed by multiple inositol-polyphosphate phosphatase / 2,3-bisphosphoglycerate 3-phosphatase: 142330697.
  Acetate => Acetyl-CoA. ATP + Acetate + CoA <=> AMP + Diphosphate + Acetyl-CoA (R00235, EC 6.2.1.1). Catalysed by acetyl-CoA synthetase: AcCoAS (142329406).
  Acetaldehyde <=> Acetate. Acetaldehyde + NAD+ + H2O <=> Acetate + NADH + H+ (R00710, EC 1.2.1.3). Catalysed by aldehyde dehydrogenase (NAD+): Aldh (142321880), 142333005; aldehyde dehydrogenase family 7 member A1: Aldh7A1 (142323785).
  Acetaldehyde <=> Acetate. Acetaldehyde + NADP+ + H2O <=> Acetate + NADPH + H+ (R00711, EC 1.2.1.5). Catalysed by aldehyde dehydrogenase (NAD(P)+): Aldh-III (142321875).
  (S)-Lactate <=> Pyruvate. (S)-Lactate + NAD+ <=> Pyruvate + NADH + H+ (R00703, EC 1.1.1.27). Catalysed by L-lactate dehydrogenase: Ldh (142329578).
  Ethanol <=> Acetaldehyde. Ethanol + NADP+ <=> Acetaldehyde + NADPH + H+ (R00746, EC 1.1.1.2). Catalysed by alcohol dehydrogenase (NADP+): 142325043, 142325186, 142329252.
  Ethanol <=> Acetaldehyde. Ethanol + NAD+ <=> Acetaldehyde + NADH + H+ (R00754, EC 1.1.1.1). Catalysed by S-(hydroxymethyl)glutathione dehydrogenase / alcohol dehydrogenase: Fdh (142330125).
  D-Glucose 1-phosphate <=> alpha-D-Glucose 6-phosphate (R00959, EC 5.4.2.2). Catalysed by phosphoglucomutase: Pgm1 (142329018); phosphoglucomutase / phosphopentomutase: Pgm2a (142326113).

This pathway is Glycolysis / Gluconeogenesis - Lycorma delicatula (spotted lanternfly).
KEGG pathway lda00010
Class: Metabolism > Carbohydrate metabolism

Modules complete in this genome:
  Glycolysis, core module involving three-carbon compounds (M00002)
  Gluconeogenesis, oxaloacetate => fructose-6P (M00003)
  Glycolysis (Embden-Meyerhof pathway), glucose => pyruvate (M00001)
  Pyruvate oxidation, pyruvate => acetyl-CoA (M00307)
